CMP-3-deoxy-D-manno-octulosonate biosynthesis

Organism: Oryza glaberrima
Source: OglaberrimaCyc enzyme list, placed on PMN pathways by enzyme name (computationally predicted pathway/genome database)

Reaction steps:
1. D-ribulose 5-phosphate => aldehydo-D-arabinose 5-phosphate (EC 5.3.1.13; DARAB5PISOM-RXN)
   enzyme: D-arabinose 5-phosphate isomerase, encoded by ORGLA02G0041100
2. aldehydo-D-arabinose 5-phosphate <=> D-arabinofuranose 5-phosphate (RXN-16804; spontaneous)
3. D-arabinofuranose 5-phosphate + H2O + phosphoenolpyruvate => 3-deoxy-D-manno-octulosonate 8-phosphate + phosphate (EC 2.5.1.55; KDO-8PSYNTH-RXN)
   enzyme: 3-deoxy-D-manno-octulosonate 8-phosphate synthase, encoded by ORGLA12G0058000
4. 3-deoxy-D-manno-octulosonate 8-phosphate + H2O => 3-deoxy-α-D-manno-2-octulosonate + phosphate (EC 3.1.3.45; KDO-8PPHOSPHAT-RXN)
   no enzyme is linked to this step in the database
5. 3-deoxy-α-D-manno-2-octulosonate + CTP => CMP-3-deoxy-β-D-manno-octulosonate + diphosphate (EC 2.7.7.38; CPM-KDOSYNTH-RXN)
   enzyme: 3-deoxy-manno-octulosonate cytidylyltransferase, encoded by ORGLA05G0221600

Genes (3): ORGLA02G0041100, ORGLA12G0058000, ORGLA05G0221600

Identifier: PWY-1269
Synonyms: CMP-Kdo biosynthesis I
Pathway class: CMP-3-deoxy-D-manno-octulosonate Biosynthesis
Linked pathways: CMP-3-deoxy-β-D-manno-octulosonate -> Kdo transfer to lipid IVA I
Evidence in the reference record: experimental

Summary (from the reference record of this pathway):
This pathway is almost identical to CMP-KDO biosynthesis II (from D-arabinose 5-phosphate), were it not for the first step (D-arabinose 5-phosphate ← D-ribulose 5-phosphate) which has not been shown to exist in plants yet. The existence of a potential arabinose 5-phosphate isomerase has however been postulated, and a gene sharing sequence homology with the E. coli gene (kdsD) encoding this enzyme has been brought forward [PMID 15070398].
